A KEGG organism pathway
Organism: Coccomyxa subellipsoidea (Eukaryotes > Plants > Green algae > Trebouxiophyceae)
Derived from the reference map by orthology, which does not show that the pathway is active here.

Reactions:
GM1 => GM2. GM1 + H2O <=> GM2 + D-Galactose (R06010, EC 3.2.1.23). Catalysed by beta-galactosidase: COCSUDRAFT_1093, COCSUDRAFT_30362, COCSUDRAFT_43553, COCSUDRAFT_46340, COCSUDRAFT_46851, COCSUDRAFT_57119.
GM2 => GM3. GM2 + H2O <=> GM3 + N-Acetyl-D-galactosamine (R06004, EC 3.2.1.52). Catalysed by hexosaminidase: COCSUDRAFT_36427.

Other genes on the map:
COCSUDRAFT_45231: hypothetical protein [K03372; EC 2.3.1.-]

This pathway is Glycosphingolipid biosynthesis - ganglio series - Coccomyxa subellipsoidea.
KEGG pathway csl00604
Class: Metabolism > Glycan biosynthesis and metabolism
